# Phenylalanine metabolism - Dyadobacter chenwenxiniae
KEGG pathway dcn00360
Organism: Dyadobacter chenwenxiniae (Prokaryotes > Bacteria > Bacteroidota > Dyadobacter)
Derived from the reference map by orthology, which does not show that the pathway is active here.
Class: Metabolism > Amino acid metabolism

## Reactions
- Phenylacetic acid => Phenylacetyl-CoA. ATP + Phenylacetic acid + CoA <=> AMP + Diphosphate + Phenylacetyl-CoA (R02539, EC 6.2.1.30). Catalysed by phenylacetate-CoA ligase: MUK70_30690.
- Phenylacetyl-CoA => 2-(1,2-Epoxy-1,2-dihydrophenyl)acetyl-CoA. Phenylacetyl-CoA + Oxygen + NADPH + H+ <=> 2-(1,2-Epoxy-1,2-dihydrophenyl)acetyl-CoA + H2O + NADP+ (R09838, EC 1.14.13.149). Catalysed by ring-1,2-phenylacetyl-CoA epoxidase subunit PaaE: MUK70_17350, MUK70_23965.
- 2-(1,2-Epoxy-1,2-dihydrophenyl)acetyl-CoA <=> 2-Oxepin-2(3H)-ylideneacetyl-CoA (R09837, EC 5.3.3.18). Catalysed by 2-(1,2-epoxy-1,2-dihydrophenyl)acetyl-CoA isomerase: MUK70_21280.
- 3-Oxo-5,6-dehydrosuberyl-CoA => 5-Carboxy-2-pentenoyl-CoA. 3-Oxo-5,6-dehydrosuberyl-CoA + CoA <=> 5-Carboxy-2-pentenoyl-CoA + Acetyl-CoA (R09839, EC 2.3.1.223). Catalysed by 2-(1,2-epoxy-1,2-dihydrophenyl)acetyl-CoA isomerase: MUK70_21280.
- (3S)-3-Hydroxyadipyl-CoA => 3-Oxoadipyl-CoA. (3S)-3-Hydroxyadipyl-CoA + NAD+ <=> 3-Oxoadipyl-CoA + NADH + H+ (R06941, EC 1.1.1.157). Catalysed by 3-hydroxybutyryl-CoA dehydrogenase: MUK70_15855.
- Phenylpyruvate <=> L-Phenylalanine. L-Phenylalanine + 2-Oxoglutarate <=> Phenylpyruvate + L-Glutamate (R00694, EC 2.6.1.1, 2.6.1.9). Catalysed by aspartate aminotransferase: MUK70_23960; histidinol-phosphate aminotransferase: hisC (MUK70_07665), MUK70_29870.
- D-Phenylalanine => Phenylpyruvate. D-Phenylalanine + H2O + Quinone <=> Phenylpyruvate + Ammonia + Hydroquinone (R01374, EC 1.4.5.1). Catalysed by D-amino-acid dehydrogenase: MUK70_20755.
- D-Phenylalanine <=> Phenylpyruvate. D-Phenylalanine + 2-Oxoglutarate <=> Phenylpyruvate + D-Glutamate (R01582, EC 2.6.1.21). Catalysed by D-alanine transaminase: MUK70_24565.
- 2-Phenylacetamide => Phenylacetic acid. 2-Phenylacetamide + H2O <=> Phenylacetic acid + Ammonia (R02540, EC 3.5.1.4). Catalysed by amidase: MUK70_30195.
- L-Phenylalanine => 2-Phenylacetamide. L-Phenylalanine + Oxygen <=> 2-Phenylacetamide + CO2 (R00698, EC 1.11.1.21). Catalysed by catalase-peroxidase: katG (MUK70_06135).
